# Chromatin organisation > DNA methylation > cytosine methylation reader activities

Organism: Physcomitrium patens
Source: MapMan bin assignment (MapMan store resource 542)

Chromatin organisation > DNA methylation > cytosine methylation reader activities > methylation reader (MBD1-4/12) (1):
- pp3c4_4120v3.1

Chromatin organisation > DNA methylation > cytosine methylation reader activities > methylation reader (MBD10-11) (9):
pp3c10_6090v3.1, pp3c10_6080v3.1, pp3c26_1270v3.1, pp3c14_5450v3.1, pp3c17_8080v3.1, pp3c2_14050v3.1, pp3c10_6100v3.1, pp3c14_5502v3.1, pp3c14_5500v3.1

Identifier: 12.5.4
Parent bin: Chromatin organisation > DNA methylation
Child terms with annotated genes: Chromatin organisation > DNA methylation > cytosine methylation reader activities > methylation reader (MBD1-4/12) (1); Chromatin organisation > DNA methylation > cytosine methylation reader activities > methylation reader (MBD10-11) (9)
